Peptidoglycan biosynthesis - Siansivirga zeaxanthinifaciens
KEGG pathway sze00550
Organism: Siansivirga zeaxanthinifaciens (Prokaryotes > Bacteria > Bacteroidota > Siansivirga)
The steps and any description are KEGG's general ones. This genome's genes are matched to them by orthology.
Only part of this genome's gene assignments is listed here.
Class: Metabolism > Glycan biosynthesis and metabolism

Reactions
- UDP-N-acetyl-alpha-D-glucosamine => UDP-N-acetyl-3-(1-carboxyvinyl)-D-glucosamine. Phosphoenolpyruvate + UDP-N-acetyl-alpha-D-glucosamine <=> UDP-N-acetyl-3-(1-carboxyvinyl)-D-glucosamine + Orthophosphate (R00660, EC 2.5.1.7). Catalysed by UDP-N-acetylglucosamine 1-carboxyvinyltransferase: AW14_09860.
- UDP-N-acetyl-3-(1-carboxyvinyl)-D-glucosamine => UDP-N-acetylmuramate. UDP-N-acetylmuramate + NAD+ <=> UDP-N-acetyl-3-(1-carboxyvinyl)-D-glucosamine + NADH + H+ (R03191, EC 1.3.1.98). Catalysed by UDP-N-acetylmuramate dehydrogenase: AW14_08485.
- UDP-N-acetylmuramate => UDP-N-acetylmuramoyl-L-alanine. ATP + UDP-N-acetylmuramate + L-Alanine <=> ADP + Orthophosphate + UDP-N-acetylmuramoyl-L-alanine (R03193, EC 6.3.2.8). Catalysed by UDP-N-acetylmuramate--alanine ligase: AW14_00110.
- UDP-N-acetylmuramoyl-L-alanine => UDP-N-acetylmuramoyl-L-alanyl-D-glutamate. ATP + UDP-N-acetylmuramoyl-L-alanine + D-Glutamate <=> ADP + Orthophosphate + UDP-N-acetylmuramoyl-L-alanyl-D-glutamate (R02783, EC 6.3.2.9). Catalysed by UDP-N-acetylmuramoylalanine--D-glutamate ligase: AW14_00125.
- UDP-N-acetylmuramoyl-L-alanyl-gamma-D-glutamyl-L-lysine + D-Alanyl-D-alanine => UDPMurNAc(oyl-L-Ala-D-gamma-Glu-L-Lys-D-Ala-D-Ala). ATP + UDP-N-acetylmuramoyl-L-alanyl-gamma-D-glutamyl-L-lysine + D-Alanyl-D-alanine <=> ADP + Orthophosphate + UDPMurNAc(oyl-L-Ala-D-gamma-Glu-L-Lys-D-Ala-D-Ala) (R04573, EC 6.3.2.10). Catalysed by UDP-N-acetylmuramoyl-tripeptide--D-alanyl-D-alanine ligase: AW14_01490.
- UDPMurNAc(oyl-L-Ala-D-gamma-Glu-L-Lys-D-Ala-D-Ala) + di-trans,poly-cis-Undecaprenyl phosphate => MurAc(oyl-L-Ala-D-gamma-Glu-L-Lys-D-Ala-D-Ala)-diphospho-undecaprenol. UDPMurNAc(oyl-L-Ala-D-gamma-Glu-L-Lys-D-Ala-D-Ala) + di-trans,poly-cis-Undecaprenyl phosphate <=> UMP + MurAc(oyl-L-Ala-D-gamma-Glu-L-Lys-D-Ala-D-Ala)-diphospho-undecaprenol (R05629, EC 2.7.8.13). Catalysed by phospho-N-acetylmuramoyl-pentapeptide-transferase: AW14_00130.
- MurAc(oyl-L-Ala-D-gamma-Glu-L-Lys-D-Ala-D-Ala)-diphospho-undecaprenol => Undecaprenyl-diphospho-N-acetylmuramoyl-(N-acetylglucosamine)-L-alanyl-gamma-D-glutamyl-L-lysyl-D-alanyl-D-alanine. MurAc(oyl-L-Ala-D-gamma-Glu-L-Lys-D-Ala-D-Ala)-diphospho-undecaprenol + UDP-N-acetyl-alpha-D-glucosamine <=> Undecaprenyl-diphospho-N-acetylmuramoyl-(N-acetylglucosamine)-L-alanyl-gamma-D-glutamyl-L-lysyl-D-alanyl-D-alanine + UDP (R05662, EC 2.4.1.227). Catalysed by UDP-N-acetylglucosamine--N-acetylmuramyl-(pentapeptide) pyrophosphoryl-undecaprenol N-acetylglucosamine transferase: AW14_00115.
- UDP-N-acetylmuramoyl-L-alanyl-D-glutamate => UDP-N-acetylmuramoyl-L-alanyl-gamma-D-glutamyl-meso-2,6-diaminopimelate. ATP + UDP-N-acetylmuramoyl-L-alanyl-D-glutamate + meso-2,6-Diaminoheptanedioate <=> ADP + Orthophosphate + UDP-N-acetylmuramoyl-L-alanyl-gamma-D-glutamyl-meso-2,6-diaminopimelate (R02788, EC 6.3.2.13). Catalysed by UDP-N-acetylmuramoyl-L-alanyl-D-glutamate--2,6-diaminopimelate ligase: AW14_00135.
- UDP-N-acetylmuramoyl-L-alanyl-gamma-D-glutamyl-meso-2,6-diaminopimelate + D-Alanyl-D-alanine => UDP-N-acetylmuramoyl-L-alanyl-D-glutamyl-6-carboxy-L-lysyl-D-alanyl-D-alanine. ATP + UDP-N-acetylmuramoyl-L-alanyl-gamma-D-glutamyl-meso-2,6-diaminopimelate + D-Alanyl-D-alanine <=> ADP + Orthophosphate + UDP-N-acetylmuramoyl-L-alanyl-D-glutamyl-6-carboxy-L-lysyl-D-alanyl-D-alanine (R04617, EC 6.3.2.10). Catalysed by UDP-N-acetylmuramoyl-tripeptide--D-alanyl-D-alanine ligase: AW14_01490.
- UDP-N-acetylmuramoyl-L-alanyl-D-glutamyl-6-carboxy-L-lysyl-D-alanyl-D-alanine + di-trans,poly-cis-Undecaprenyl phosphate => Undecaprenyl-diphospho-N-acetylmuramoyl-L-alanyl-D-glutamyl-meso-2,6-diaminopimeloyl-D-alanyl-D-alanine. UDP-N-acetylmuramoyl-L-alanyl-D-glutamyl-6-carboxy-L-lysyl-D-alanyl-D-alanine + di-trans,poly-cis-Undecaprenyl phosphate <=> UMP + Undecaprenyl-diphospho-N-acetylmuramoyl-L-alanyl-D-glutamyl-meso-2,6-diaminopimeloyl-D-alanyl-D-alanine (R05630, EC 2.7.8.13). Catalysed by phospho-N-acetylmuramoyl-pentapeptide-transferase: AW14_00130.
- Undecaprenyl-diphospho-N-acetylmuramoyl-L-alanyl-D-glutamyl-meso-2,6-diaminopimeloyl-D-alanyl-D-alanine => Undecaprenyl-diphospho-N-acetylmuramoyl-(N-acetylglucosamine)-L-alanyl-D-glutamyl-meso-2,6-diaminopimeloyl-D-alanyl-D-alanine. Undecaprenyl-diphospho-N-acetylmuramoyl-L-alanyl-D-glutamyl-meso-2,6-diaminopimeloyl-D-alanyl-D-alanine + UDP-N-acetyl-alpha-D-glucosamine <=> Undecaprenyl-diphospho-N-acetylmuramoyl-(N-acetylglucosamine)-L-alanyl-D-glutamyl-meso-2,6-diaminopimeloyl-D-alanyl-D-alanine + UDP (R05032, EC 2.4.1.227). Catalysed by UDP-N-acetylglucosamine--N-acetylmuramyl-(pentapeptide) pyrophosphoryl-undecaprenol N-acetylglucosamine transferase: AW14_00115.
- UDP-N-acetyl-3-(1-carboxyvinyl)-D-glucosamine => UDP-N-acetylmuramate. UDP-N-acetylmuramate + NADP+ <=> UDP-N-acetyl-3-(1-carboxyvinyl)-D-glucosamine + NADPH + H+ (R03192, EC 1.3.1.98). Catalysed by UDP-N-acetylmuramate dehydrogenase: AW14_08485.
- D-Alanine <=> D-Alanyl-D-alanine. ATP + 2 D-Alanine <=> ADP + Orthophosphate + D-Alanyl-D-alanine (R01150, EC 6.3.2.4). Catalysed by D-alanine-D-alanine ligase: AW14_00980.
- trans,trans-Farnesyl diphosphate => di-trans,poly-cis-Undecaprenyl diphosphate. trans,trans-Farnesyl diphosphate + 8 Isopentenyl diphosphate <=> di-trans,poly-cis-Undecaprenyl diphosphate + 8 Diphosphate (R06447, EC 2.5.1.31). Catalysed by undecaprenyl diphosphate synthase: AW14_05590.
- di-trans,poly-cis-Undecaprenyl diphosphate => di-trans,poly-cis-Undecaprenyl phosphate. di-trans,poly-cis-Undecaprenyl diphosphate + H2O <=> di-trans,poly-cis-Undecaprenyl phosphate + Orthophosphate (R05627, EC 3.6.1.27). Catalysed by undecaprenyl-diphosphatase: AW14_02315; undecaprenyl-diphosphatase: AW14_10750.

Other genes on the map
- AW14_00140: penicillin-binding protein [K03587; EC 3.4.16.4]
- AW14_00120: cell division protein FtsW [K03588; EC 2.4.99.28]
- AW14_04895: peptidoglycan transglycosylase [K03814; EC 2.4.99.28]
- AW14_02645: penicillin-binding protein [K05366; EC 2.4.99.28, 3.4.16.4]
- AW14_03365: penicillin-binding protein [K05366; EC 2.4.99.28, 3.4.16.4]
- AW14_06350: penicillin-binding protein [K05515; EC 3.4.16.4]
- AW14_06345: rod shape-determining protein RodA [K05837; EC 2.4.99.28]
- AW14_00025: peptidase M15B and M15C DD-carboxypeptidase VanY/endolysin [K07260; EC 3.4.17.14]
